Arginine and proline metabolism in Sphingorhabdus flavimaris SMR4y
Subsystem of EMBL GEMs Sphingorhabdus flavimaris SMR4y, a genome-scale metabolic model of Sphingorhabdus flavimaris SMR4y. It holds 29 reactions and 29 genes.
The model file names no subsystems; reactions are grouped by the subsystem or pathway that their identifiers have in BiGG, VMH, KEGG or MetaCyc, so a group may be only a fragment of its pathway.

reaction | equation | compartment | EC | gene rule | PMID
ACODA: Acetylornithine deacetylase | N2-Acetyl-L-ornithine + H2O → Acetate + Ornithine | cytosol | 3.5.1.16 | WP_089133923.1 or WP_089134962.1 | -
OCBT: Ornithine carbamoyltransferase | Carbamoyl phosphate + Ornithine ⇌ L-Citrulline + H+ + Phosphate | cytosol | 2.1.3.3 | WP_089132340.1 | -
ARGSS: Argininosuccinate synthase | L-Aspartate + ATP + L-Citrulline → AMP + N(omega)-(L-Arginino)succinate + H+ + Diphosphate | cytosol | 6.3.4.5 | WP_089132215.1 | -
ARGSL: Argininosuccinate lyase | N(omega)-(L-Arginino)succinate ⇌ L-Arginine + Fumarate | cytosol | 4.3.2.1 | WP_089134025.1 | -
ARGDC: Arginine decarboxylase | L-Arginine + H+ → Agmatine + CO2 | cytosol | 4.1.1.19 | - | -
AST: Arginine succinyltransferase | L-Arginine + Succinyl-CoA → CoA + H+ + N2-Succinyl-L-arginine | cytosol | 2.3.1.109 | WP_089132852.1 | -
SADH: Succinylarginine dihydrolase | 2 H+ + 2 H2O + N2-Succinyl-L-arginine → CO2 + 2 Ammonium + N2-Succinyl-L-ornithine | cytosol | 3.5.3.23 | WP_089132339.1 or WP_089132853.1 | -
SOTA: Succinylornithine transaminase | 2-Oxoglutarate + N2-Succinyl-L-ornithine → L-Glutamate + N2-Succinyl-L-glutamate 5-semialdehyde | cytosol | 2.6.1.81 | WP_089132339.1 or WP_089132853.1 | -
ACGS: N-acetylglutamate synthase | Acetyl-CoA + L-Glutamate → N-Acetyl-L-glutamate + CoA + H+ | cytosol | 2.3.1.1 | WP_089132613.1 | -
ACGK: Acetylglutamate kinase | N-Acetyl-L-glutamate + ATP → N-Acetyl-L-glutamyl 5-phosphate + ADP | cytosol | 2.7.2.8 | WP_089133020.1 | -
AGPR: N-acetyl-g-glutamyl-phosphate reductase | N-Acetyl-L-glutamate 5-semialdehyde + NADP+ + Phosphate ⇌ N-Acetyl-L-glutamyl 5-phosphate + H+ + NADPH | cytosol | 1.2.1.38 | WP_089134262.1 | -
ACOTA: Acetylornithine transaminase | N2-Acetyl-L-ornithine + 2-Oxoglutarate ⇌ N-Acetyl-L-glutamate 5-semialdehyde + L-Glutamate | cytosol | 2.6.1.11 | WP_089132339.1 | -
NACODA: N-acetylornithine deacetylase | N-Acetyl-L-glutamate 5-semialdehyde + H2O → Acetate + L-Glutamate 5-semialdehyde | cytosol | - | WP_089133923.1 or WP_089134962.1 | -
G5SADs: L-glutamate 5-semialdehyde dehydratase (spontaneous) | L-Glutamate 5-semialdehyde → 1-Pyrroline-5-carboxylate + H+ + H2O | cytosol | - | none (spontaneous) | -
P5CD: 1-pyrroline-5-carboxylate dehydrogenase | 1-Pyrroline-5-carboxylate + 2 H2O + NAD+ → L-Glutamate + H+ + NADH | cytosol | 1.5.1.12 | WP_089132843.1 | -
GLU5K: Glutamate 5-kinase | ATP + L-Glutamate → ADP + L-Glutamate 5-phosphate | cytosol | 2.7.2.11 | WP_089133254.1 | -
G5SD: Glutamate-5-semialdehyde dehydrogenase | L-Glutamate 5-phosphate + H+ + NADPH → L-Glutamate 5-semialdehyde + NADP+ + Phosphate | cytosol | 1.2.1.41 | WP_089133814.1 | -
P5CR: Pyrroline-5-carboxylate reductase | 1-Pyrroline-5-carboxylate + 2 H+ + NADPH → NADP+ + L-Proline | cytosol | 1.5.1.2 | WP_089133074.1 | -
PROD2: Proline dehydrogenase | FAD + L-Proline → 1-Pyrroline-5-carboxylate + FADH2 + H+ | cytosol | 1.5.99.8 | WP_089132843.1 | -
SGSAD: Succinylglutamic semialdehyde dehydrogenase | H2O + NAD+ + N2-Succinyl-L-glutamate 5-semialdehyde → 2 H+ + NADH + N2-Succinyl-L-glutamate | cytosol | 1.2.1.71 | WP_089132288.1 | -
SGDS: Succinylglutamate desuccinylase | H2O + N2-Succinyl-L-glutamate → L-Glutamate + Succinate | cytosol | 3.5.1.96 | - | -
ORNDC: Ornithine Decarboxylase | H+ + Ornithine → CO2 + Putrescine | cytosol | 4.1.1.17 | WP_089132426.1 | -
PTRCTA: Putrescine Transaminase | 2-Oxoglutarate + Putrescine → 4-Aminobutanal + L-Glutamate | cytosol | 2.6.1.82 | - | -
ABUTD: Aminobutyraldehyde dehydrogenase | 4-Aminobutanal + H2O + NAD+ → 4-Aminobutanoate + 2 H+ + NADH | cytosol | 1.2.1.3 | WP_089133908.1 or WP_089133952.1 | -
ORNTA: Ornithine transaminase | 2-Oxoglutarate + Ornithine → L-Glutamate + L-Glutamate 5-semialdehyde | cytosol | 2.6.1.13 | WP_089132339.1 | -
AMPTASEPG: Aminopeptidase (pro-gly) | H2O + L-Prolinylglycine → Glycine + L-Proline | cytosol | - | WP_089132848.1 or WP_089134260.1 or WP_089134769.1 | -
CBPS: Carbamoyl-phosphate synthase (glutamine-hydrolysing) | 2 ATP + L-Glutamine + H2O + Bicarbonate → 2 ADP + Carbamoyl phosphate + L-Glutamate + 2 H+ + Phosphate | cytosol | 6.3.5.5 | WP_089132590.1 or WP_089134697.1 or (WP_089132590.1 and WP_089134697.1) | -
SSALx: Succinate-semialdehyde dehydrogenase (NAD) | H2O + NAD+ + Succinic semialdehyde → 2 H+ + NADH + Succinate | cytosol | 1.2.1.24 | WP_089132520.1 or WP_089132873.1 or WP_089133952.1 or (WP_089132520.1 and WP_089133470.1) | -
SSALy: Succinate-semialdehyde dehydrogenase (NADP) | H2O + NADP+ + Succinic semialdehyde → 2 H+ + NADPH + Succinate | cytosol | 1.2.1.79 | WP_089132520.1 or WP_089132873.1 or WP_089133279.1 or WP_089133470.1 or WP_089133952.1 or WP_089134281.1 or (WP_089132520.1 and WP_089133470.1) | -

Genes: WP_089133908.1, WP_089133952.1, WP_089133020.1, WP_089132613.1, WP_089133923.1, WP_089134962.1, WP_089132339.1, WP_089134262.1, WP_089132848.1, WP_089134260.1, WP_089134769.1, WP_089134025.1, WP_089132215.1, WP_089132852.1, WP_089132590.1, WP_089134697.1, WP_089133814.1, WP_089133254.1, WP_089132340.1, WP_089132426.1, WP_089132843.1, WP_089133074.1, WP_089132853.1, WP_089132288.1, WP_089132520.1, WP_089132873.1, WP_089133470.1, WP_089133279.1, WP_089134281.1